MapMan bin: RNA processing > organelle machinery > pre-mRNA splicing > plastidial RNA splicing > splicing factor (OTP70)
Species: Arabidopsis thaliana
Database: MapMan bin assignment (PLAZA 5.0)
Identifier: 16.11.4.1.5
Parent bin: RNA processing > organelle machinery > pre-mRNA splicing > plastidial RNA splicing

Genes assigned to this bin (1):
- OTP70 (Tetratricopeptide repeat (TPR)-like superfamily protein)
